Citric acid cycle in Spiroplasma culicicola AES 1
Subsystem of AGORA2 Spiroplasma culicicola AES 1, a genome-scale metabolic model of Spiroplasma culicicola AES 1, version 2.01. It holds 3 reactions and 2 genes.

- Citrate → Acetate + Oxaloacetate in the cytosol. Citrate Lyase (EC 4.1.3.6), encoded by SCULI_RS00910 or SCULI_RS00915.
- 2-Demethylmenaquinol 8 + Fumarate → 2-Demethylmenaquinone 8 + Succinate in the cytosol. fumarate reductase (EC 1.3.99.1), no gene assigned.
- Fumarate + Ubiquinol-8 → Ubiquinone-8 + Succinate in the cytosol. fumarate reductase (EC 1.3.99.1), no gene assigned.